Organism: Pseudoleptotrichia goodfellowii F0264. Proteins placed by automatic annotation (unreviewed entries).

Sub-pathway: CoA from (R)-pantothenate
Step 1 of 5: pantothenate kinase (EC 2.7.1.33). Genes: coaX (HMPREF0554_1819, D0GLN8)
  (R)-pantothenate + ATP = (R)-4'-phosphopantothenate + ADP + H(+) [RHEA:16373]
Step 4 of 5: pantetheine-phosphate adenylyltransferase (EC 2.7.7.3). Genes: coaD (HMPREF0554_0967, D0GJ74)
  (R)-4'-phosphopantetheine + ATP + H(+) = 3'-dephospho-CoA + diphosphate [RHEA:19801]
Step 5 of 5: dephospho-CoA kinase (EC 2.7.1.24). Genes: coaE (HMPREF0554_0580, D0GP90)
  3'-dephospho-CoA + ATP = ADP + CoA + H(+) [RHEA:18245]

Pathway: coenzyme A biosynthesis (cofactor biosynthesis) in Pseudoleptotrichia goodfellowii F0264.
